UMP biosynthesis via salvage pathway in Planktothrix paucivesiculata PCC 9631

Class: Pyrimidine metabolism. Proteins placed by automatic annotation (unreviewed entries).

Sub-pathway: UMP from uracil
Step 1 of 1: uracil phosphoribosyltransferase (EC 2.4.2.9). Genes: upp (PL9631_660070, A0A7Z9BTK0), upp (PL9631_410015, A0A7Z9E022)
  UMP + diphosphate = 5-phospho-alpha-D-ribose 1-diphosphate + uracil [RHEA:13017]
